beta-Lactam resistance - Tardibacter chloracetimidivorans
KEGG pathway sphj01501
Organism: Tardibacter chloracetimidivorans (Prokaryotes > Bacteria > Alphaproteobacteria > Tardibacter)
Projected from a reference pathway through KEGG orthologs, so not all of it need apply to this organism.
Class: Human Diseases > Drug resistance: antimicrobial

The beta-lactam antibiotics are the most widely used group of antibiotics, which exert their effect by interfering with the structural crosslinking of peptidoglycans in bacterial cell walls. Over the past decades, a rapid increase in the number of beta-lactam-resistant clinical isolates is observed. Bacterial resistance to beta-lactam antibiotics can be achieved by any of the following strategies: producing inactivating enzymes called beta-lactamases, altering the beta-lactam targets of penicillin-binding proteins (PBPs), reducing transport of beta-lactams into the periplasmic space via changes in porins, and using the mechanisms for exclusion of beta-lactams by way of efflux pumps. Resistance may result from intrinsic properties of organisms, through gene mutations, and through plasmid- and transposon-specified genes.

Interactions and regulation (reference wiring, genes placed by orthology):
- beta-Lactam antibiotics inhibits BSL82_15290 [mrcA], BSL82_04105 [mrdA], BSL82_08225 [ftsI] and the complex of BSL82_17100 [acrB]/BSL82_00820 [acrB] + BSL82_17095 [acrA]/BSL82_00815 [acrA] + BSL82_18965 [tolC]/BSL82_07380 [tolC]/BSL82_17105 [oprM].
- beta-Lactam antibiotics indirectly activates BSL82_07820 [ampG] and BSL82_07115 [oppA] group (BSL82_07115 [oppA], BSL82_12690 [oppB], BSL82_12695 [oppC], BSL82_12700 [oppF]).
- BSL82_07115 [oppA] group indirectly activates BSL82_08135 [nagZ].
- BSL82_07820 [ampG] indirectly activates BSL82_08135 [nagZ].

Genes:
- BSL82_07820: MFS transporter [K08218]
- BSL82_08135: beta-hexosaminidase [K01207; EC 3.2.1.52]
- BSL82_07115: 4-phytase [K15580]
- BSL82_12690: ABC transporter [K15581]
- BSL82_12695: peptide ABC transporter permease [K15582]
- BSL82_12700: ABC transporter ATP-binding protein [K10823]
- BSL82_17095: efflux transporter periplasmic adaptor subunit [K03585]
- BSL82_00815: efflux transporter periplasmic adaptor subunit [K03585]
- BSL82_17100: multidrug efflux RND transporter permease [K18138]
- BSL82_00820: multidrug transporter AcrB [K18138]
- BSL82_17105: RND transporter [K18139]
- BSL82_18965: hypothetical protein [K12340]
- BSL82_07380: hypothetical protein [K12340]
- BSL82_15290: penicillin-binding protein [K05366; EC 2.4.99.28, 3.4.16.4]
- BSL82_04105: penicillin-binding protein 2 [K05515; EC 3.4.16.4]
- BSL82_08225: peptidoglycan glycosyltransferase [K03587; EC 3.4.16.4]
